Organism: Sterolibacterium denitrificans. Proteins placed by automatic annotation (unreviewed entries).

Sub-pathway: dimethylallyl diphosphate from (2E)-4-hydroxy-3-methylbutenyl diphosphate
Step 1 of 1: 4-hydroxy-3-methylbut-2-enyl diphosphate reductase (EC 1.17.7.4). Genes: ispH (ACY05_01330, A0A656Z9R4)
  isopentenyl diphosphate + 2 oxidized [2Fe-2S]-[ferredoxin] + H2O = (2E)-4-hydroxy-3-methylbut-2-enyl diphosphate + 2 reduced [2Fe-2S]-[ferredoxin] + 2 H(+) [RHEA:24488]
  dimethylallyl diphosphate + 2 oxidized [2Fe-2S]-[ferredoxin] + H2O = (2E)-4-hydroxy-3-methylbut-2-enyl diphosphate + 2 reduced [2Fe-2S]-[ferredoxin] + 2 H(+) [RHEA:24825]

Not placed at a step:
Other members. Genes: ispH (SDENCHOL_20895, A0A7Z7HT11)

Pathway: dimethylallyl diphosphate biosynthesis (isoprenoid biosynthesis) in Sterolibacterium denitrificans.
